Organism: Mus musculus (translated from human by orthology)

Regulation collected from pathway and interaction resources:
Ar (Androgen receptor) regulates transcription of [this gene product] [HTRIdb; PMID 20610535]
E2f4 (Transcription factor E2F4) regulates transcription of [this gene product] [HTRIdb; PMID 17531812]
Foxp3 (Forkhead box protein P3) regulates transcription of [this gene product] [HTRIdb; PMID 20554955]
Binding partners, no direction known: Arl4d [HPRD, SPIKE; PMID 16169070]

Target: Cnpy4
Identifier: Q8BQ47
Protein name: Protein canopy homolog 4